Pathway: Monobactam biosynthesis - Mycobacterium shottsii
KEGG pathway msho00261
Organism: Mycobacterium shottsii (Prokaryotes > Bacteria > Actinomycetota > Mycobacterium)
Genes are placed on KEGG's reference pathway by orthology. The organism may not use every step.
Class: Metabolism > Biosynthesis of other secondary metabolites

Monobactams are beta-lactam antibiotics containing a monocyclic beta-lactam nucleus, which is structurally different from penicillin and cephalosporin core structures with another fused ring. This diagram shows biosynthesis of nocardicin A, a naturally occurring monobactam, via the pentapeptide formed by condensation of L-4-hydroxyphenylglycine (L-pHPG), L-arginine and L-serine. Other naturally occurring monobactams are also shown but the biosynthetic pathway is not yet fully characterized. Sulfazecin and other 3-aminomonobactamic acid derivatives are derived from serine or threonine, and tabtoxinine-beta-lactam is a phytotoxin. Aztreonam, a synthetic monobactam originally isolated as SQ 26,180 from Chromobacterium violaceum, is the first clinically used monobactam.

Reactions
  L-4-Hydroxyphenylglycine + L-Arginine + L-Serine => Nocardicin G. 5 ATP + 3 L-4-Hydroxyphenylglycine + L-Arginine + L-Serine + H2O <=> 5 AMP + 5 Diphosphate + Nocardicin G + L-4-Hydroxyphenylglycyl-L-arginine (R10880). Catalysed by MbtH protein: MSHO_32480.
  L-Aspartate => 4-Phospho-L-aspartate. ATP + L-Aspartate <=> ADP + 4-Phospho-L-aspartate (R00480, EC 2.7.2.4). Catalysed by aspartate kinase: ask (MSHO_10350).
  Sulfate => Adenylyl sulfate. ATP + Sulfate <=> Diphosphate + Adenylyl sulfate (R00529, EC 2.7.7.4). Catalysed by bifunctional enzyme CysN/CysC: cysNC (MSHO_16700); sulfate adenylyltransferase subunit 2: cysD (MSHO_16690).
  Pyruvate + L-Aspartate 4-semialdehyde => (2S,4S)-4-Hydroxy-2,3,4,5-tetrahydrodipicolinate. L-Aspartate 4-semialdehyde + Pyruvate <=> (2S,4S)-4-Hydroxy-2,3,4,5-tetrahydrodipicolinate + H2O (R10147, EC 4.3.3.7). Catalysed by 4-hydroxy-tetrahydrodipicolinate synthase: MSHO_33900, MSHO_33910, dapA (MSHO_52320).
  (2S,4S)-4-Hydroxy-2,3,4,5-tetrahydrodipicolinate => 2,3,4,5-Tetrahydrodipicolinate. 2,3,4,5-Tetrahydrodipicolinate + NAD+ + H2O <=> (2S,4S)-4-Hydroxy-2,3,4,5-tetrahydrodipicolinate + NADH + H+ (R04198, EC 1.17.1.8). Catalysed by 4-hydroxy-tetrahydrodipicolinate reductase: dapB_3 (MSHO_52560), dapB_4 (MSHO_52590).
  (2S,4S)-4-Hydroxy-2,3,4,5-tetrahydrodipicolinate => 2,3,4,5-Tetrahydrodipicolinate. 2,3,4,5-Tetrahydrodipicolinate + NADP+ + H2O <=> (2S,4S)-4-Hydroxy-2,3,4,5-tetrahydrodipicolinate + NADPH + H+ (R04199, EC 1.17.1.8). Catalysed by 4-hydroxy-tetrahydrodipicolinate reductase: dapB_3, dapB_4.

Other genes on the map
  asd (MSHO_10360): aspartate-semialdehyde dehydrogenase [K00133; EC 1.2.1.11]

Compounds on the reference map, across all species
S-Adenosyl-L-methionine; Pyruvate; L-Aspartate; Sulfate; L-Arginine; L-Serine; L-Tyrosine; L-Threonine; Adenylyl sulfate; L-Aspartate 4-semialdehyde; Isonocardicin A; 3-(4-Hydroxyphenyl)pyruvate; Nocardicin E; Nocardicin A; 4-Phospho-L-aspartate; (S)-4-Hydroxymandelate; 4-Hydroxyphenylglyoxylate; 2,3,4,5-Tetrahydrodipicolinate; N-Acetyl-L-2-amino-6-oxopimelate; L-4-Hydroxyphenylglycine; SQ 26180; Nocardicin C; Isonocardicin C; Nocardicin G; (2S,4S)-4-Hydroxy-2,3,4,5-tetrahydrodipicolinate; C20911; C20912; C20913; C20914; C20915; C20916; Tabtoxin; Tabtoxinine-beta-lactam; Isotabtoxin; Tabtoxinine-delta-lactam; N1-Acetyl-tabtoxinine-beta-lactam; Sulfazecin; MM 42842; 3alpha-Hydroxy-3-aminoacylmonobactamic acid

Related pathways
  Alanine, aspartate and glutamate metabolism; Glycine, serine and threonine metabolism; Lysine biosynthesis; Phenylalanine, tyrosine and tryptophan biosynthesis
